Pathway: Peroxisome - Sinorhizobium chiapasense
KEGG pathway schp04146
Organism: Sinorhizobium chiapasense (Prokaryotes > Bacteria > Alphaproteobacteria > Sinorhizobium)
Projected from a reference pathway through KEGG orthologs, so not all of it need apply to this organism.
Class: Cellular Processes > Transport and catabolism

Genes
- RB548_00620: long-chain fatty acid--CoA ligase [K01897; EC 6.2.1.3]
- nudC (RB548_19800): (GenBank) NAD(+) diphosphatase [K03426; EC 3.6.1.22]
- RB548_08175: NADP-dependent isocitrate dehydrogenase [K00031; EC 1.1.1.42]
- RB548_31205: hydroxymethylglutaryl-CoA lyase [K01640; EC 4.1.3.4]
- RB548_04650: superoxide dismutase family protein [K04565; EC 1.15.1.1]
- RB548_03645: superoxide dismutase [K04564; EC 1.15.1.1]
